Pectin degradation in Penicillium griseofulvum

Class: Glycan metabolism. Proteins placed by automatic annotation (unreviewed entries).

Sub-pathway: 2-dehydro-3-deoxy-D-gluconate from pectin
Step 1 of 5: pectinesterase (EC 3.1.1.11). Genes: PGRI_069350 (A0A135LNA7)
  [(1->4)-alpha-D-galacturonosyl methyl ester](n) + n H2O = [(1->4)-alpha-D-galacturonosyl](n) + n methanol + n H(+) [RHEA:22380]

Not placed at a step:
Other members. Genes: PGRI_050420 (A0A135LB52)
